A KEGG organism pathway
Organism: Candidatus Fokinia solitaria (Prokaryotes > Bacteria > Alphaproteobacteria > Fokinia)
The steps and any description are KEGG's general ones. This genome's genes are matched to them by orthology.

## Reactions
L-Tyrosine => L-Tyrosyl-tRNA(Tyr). ATP + L-Tyrosine + tRNA(Tyr) <=> AMP + Diphosphate + L-Tyrosyl-tRNA(Tyr) (R02918, EC 6.1.1.1). Catalysed by tyrosyl-tRNA synthetase: Fsol_00120.
L-Alanine => L-Alanyl-tRNA. ATP + L-Alanine + tRNA(Ala) <=> AMP + Diphosphate + L-Alanyl-tRNA (R03038, EC 6.1.1.7). Catalysed by alanyl-tRNA synthetase: Fsol_00556.
L-Arginine => L-Arginyl-tRNA(Arg). ATP + L-Arginine + tRNA(Arg) <=> AMP + Diphosphate + L-Arginyl-tRNA(Arg) (R03646, EC 6.1.1.19). Catalysed by arginyl-tRNA synthetase: Fsol_00044.
L-Asparaginyl-tRNA(Asn) => L-Aspartyl-tRNA(Asn). L-Asparaginyl-tRNA(Asn) + L-Glutamate + Orthophosphate + ADP <=> L-Aspartyl-tRNA(Asn) + L-Glutamine + ATP + H2O (R04212, EC 6.3.5.6). Catalysed by aspartyl-tRNA(Asn)/glutamyl-tRNA(Gln) amidotransferase subunit A: Fsol_00034; aspartyl-tRNA(Asn)/glutamyl-tRNA(Gln) amidotransferase subunit B: Fsol_00464; aspartyl-tRNA(Asn)/glutamyl-tRNA(Gln) amidotransferase subunit C: Fsol_00062.
L-Cysteine => L-Cysteinyl-tRNA(Cys). ATP + L-Cysteine + tRNA(Cys) <=> AMP + Diphosphate + L-Cysteinyl-tRNA(Cys) (R03650, EC 6.1.1.16). Catalysed by cysteinyl-tRNA synthetase: Fsol_00445.
Glutaminyl-tRNA => L-Glutamyl-tRNA(Gln). Glutaminyl-tRNA + L-Glutamate + Orthophosphate + ADP <=> L-Glutamyl-tRNA(Gln) + L-Glutamine + ATP + H2O (R03905, EC 6.3.5.7). Catalysed by aspartyl-tRNA(Asn)/glutamyl-tRNA(Gln) amidotransferase subunit A: Fsol_00034; aspartyl-tRNA(Asn)/glutamyl-tRNA(Gln) amidotransferase subunit B: Fsol_00464; aspartyl-tRNA(Asn)/glutamyl-tRNA(Gln) amidotransferase subunit C: Fsol_00062.
Glycine => Glycyl-tRNA(Gly). ATP + Glycine + tRNA(Gly) <=> AMP + Diphosphate + Glycyl-tRNA(Gly) (R03654, EC 6.1.1.14). Catalysed by glycyl-tRNA synthetase alpha chain: Fsol_00418; glycyl-tRNA synthetase beta chain: Fsol_00728.
L-Histidine => L-Histidyl-tRNA(His). ATP + L-Histidine + tRNA(His) <=> AMP + Diphosphate + L-Histidyl-tRNA(His) (R03655, EC 6.1.1.21). Catalysed by histidyl-tRNA synthetase: Fsol_00252.
L-Isoleucine => L-Isoleucyl-tRNA(Ile). ATP + L-Isoleucine + tRNA(Ile) <=> AMP + Diphosphate + L-Isoleucyl-tRNA(Ile) (R03656, EC 6.1.1.5). Catalysed by isoleucyl-tRNA synthetase: Fsol_00337.
L-Leucine => L-Leucyl-tRNA. ATP + L-Leucine + tRNA(Leu) <=> AMP + Diphosphate + L-Leucyl-tRNA (R03657, EC 6.1.1.4). Catalysed by leucyl-tRNA synthetase: Fsol_00214.
L-Lysine => L-Lysyl-tRNA. ATP + L-Lysine + tRNA(Lys) <=> AMP + Diphosphate + L-Lysyl-tRNA (R03658, EC 6.1.1.6). Catalysed by lysyl-tRNA synthetase, class I: Fsol_00213.
L-Methionine => L-Methionyl-tRNA. ATP + L-Methionine + tRNA(Met) <=> AMP + Diphosphate + L-Methionyl-tRNA (R03659, EC 6.1.1.10). Catalysed by methionyl-tRNA synthetase: Fsol_00598.
L-Methionyl-tRNA + 10-Formyltetrahydrofolate <=> Tetrahydrofolate + N-Formylmethionyl-tRNA (R03940, EC 2.1.2.9). Catalysed by methionyl-tRNA formyltransferase: Fsol_00724.
L-Phenylalanine => L-Phenylalanyl-tRNA(Phe). ATP + L-Phenylalanine + tRNA(Phe) <=> AMP + Diphosphate + L-Phenylalanyl-tRNA(Phe) (R03660, EC 6.1.1.20). Catalysed by phenylalanyl-tRNA synthetase alpha chain: Fsol_00190; phenylalanyl-tRNA synthetase beta chain: Fsol_00706.
L-Proline => L-Prolyl-tRNA(Pro). ATP + L-Proline + tRNA(Pro) <=> AMP + Diphosphate + L-Prolyl-tRNA(Pro) (R03661, EC 6.1.1.15). Catalysed by prolyl-tRNA synthetase: Fsol_00377.
L-Serine => L-Seryl-tRNA(Ser). ATP + L-Serine + tRNA(Ser) <=> AMP + Diphosphate + L-Seryl-tRNA(Ser) (R03662, EC 6.1.1.11). Catalysed by seryl-tRNA synthetase: Fsol_00280.
L-Threonine => L-Threonyl-tRNA(Thr). ATP + L-Threonine + tRNA(Thr) <=> AMP + Diphosphate + L-Threonyl-tRNA(Thr) (R03663, EC 6.1.1.3). Catalysed by threonyl-tRNA synthetase: Fsol_00573.
L-Tryptophan => L-Tryptophanyl-tRNA(Trp). ATP + L-Tryptophan + tRNA(Trp) <=> AMP + Diphosphate + L-Tryptophanyl-tRNA(Trp) (R03664, EC 6.1.1.2). Catalysed by tryptophanyl-tRNA synthetase: Fsol_00265.
L-Valine => L-Valyl-tRNA(Val). ATP + L-Valine + tRNA(Val) <=> AMP + Diphosphate + L-Valyl-tRNA(Val) (R03665, EC 6.1.1.9). Catalysed by valyl-tRNA synthetase: Fsol_00273.
L-Aspartate => L-Aspartyl-tRNA(Asp). tRNA(Asp) + L-Aspartate + ATP <=> L-Aspartyl-tRNA(Asp) + Diphosphate + AMP (R05577, EC 6.1.1.12). Catalysed by aspartyl-tRNA synthetase: Fsol_00483.
L-Glutamate => L-Glutamyl-tRNA(Glu). tRNA(Glu) + L-Glutamate + ATP <=> L-Glutamyl-tRNA(Glu) + Diphosphate + AMP (R05578, EC 6.1.1.17). Catalysed by glutamyl-tRNA synthetase: Fsol_00399, Fsol_00696.
L-Serine => L-Seryl-tRNA(Sec). ATP + L-Serine + tRNA(Sec) <=> AMP + Diphosphate + L-Seryl-tRNA(Sec) (R08218, EC 6.1.1.11). Catalysed by seryl-tRNA synthetase: Fsol_00280.

## Other genes on the map
Fsol_00003: tRNA-Val [K14237]
Fsol_00027: tRNA-Ser [K14233]
Fsol_00041: tRNA-Leu [K14228]
Fsol_00083: tRNA-Ala [K14218]
Fsol_00084: tRNA-Gly [K14225]
Fsol_00094: tRNA-Lys [K14229]
Fsol_00096: tRNA-Asn [K14220]
Fsol_00126: tRNA-Arg [K14219]
Fsol_00147: tRNA-Pro [K14232]
Fsol_00166: tRNA-Thr [K14234]
Fsol_00170: tRNA-Arg [K14219]
Fsol_00192: tRNA-Leu [K14228]
Fsol_00244: tRNA-Phe [K14231]
Fsol_00246: tRNA-Gly [K14225]
Fsol_00251: tRNA-Ser [K14233]
Fsol_00261: tRNA-Met [K14230]
Fsol_00270: tRNA-Met [K14230]
Fsol_00323: tRNA-Ser [K14233]
Fsol_00380: tRNA-Ile [K14227]
Fsol_00401: tRNA-Glu [K14224]
Fsol_00406: tRNA-Arg [K14219]
Fsol_00459: tRNA-Thr [K14234]
Fsol_00528: tRNA-Leu [K14228]
Fsol_00529: tRNA-Tyr [K14236]
Fsol_00539: tRNA Thr [K14234]
Fsol_00543: tRNA-Thr [K14234]
Fsol_00545: tRNA-Val [K14237]
Fsol_00546: tRNA-Asp [K14221]
Fsol_00564: tRNA-Trp [K14235]
Fsol_00590: tRNA-Gln [K14223]
Fsol_00592: tRNA-Met [K14230]
Fsol_00601: tRNA-His [K14226]
Fsol_00620: tRNA-Leu [K14228]
Fsol_00651: tRNA-Cys [K14222]
Fsol_00681: tRNA-Ser [K14228]

## Compounds on the reference map, across all species
L-Glutamate; Glycine; L-Alanine; L-Lysine; L-Aspartate; L-Arginine; L-Glutamine; L-Serine; L-Methionine; L-Tryptophan; L-Phenylalanine; L-Tyrosine; L-Cysteine; Tetrahydrofolate; L-Leucine; L-Histidine; L-Proline; L-Asparagine; L-Valine; L-Threonine; 10-Formyltetrahydrofolate; L-Isoleucine; L-Alanyl-tRNA; O-Phospho-L-serine; L-Lysyl-tRNA; L-Leucyl-tRNA; L-Arginyl-tRNA(Arg); Glutaminyl-tRNA; Glycyl-tRNA(Gly); L-Methionyl-tRNA; L-Seryl-tRNA(Ser); L-Valyl-tRNA(Val); L-Prolyl-tRNA(Pro); L-Tyrosyl-tRNA(Tyr); L-Aspartyl-tRNA(Asp); L-Glutamyl-tRNA(Glu); L-Histidyl-tRNA(His); L-Threonyl-tRNA(Thr); L-Cysteinyl-tRNA(Cys); L-Isoleucyl-tRNA(Ile); N-Formylmethionyl-tRNA; L-Asparaginyl-tRNA(Asn); L-Phenylalanyl-tRNA(Phe); L-Tryptophanyl-tRNA(Trp); L-Glutamyl-tRNA(Gln); L-Aspartyl-tRNA(Asn); L-Seryl-tRNA(Sec); L-Selenocysteinyl-tRNA(Sec); L-Pyrrolysine; O-Phosphoseryl-tRNA(Sec); O-Phosphoseryl-tRNA(Cys); L-Pyrrolysyl-tRNA(Pyl)

This pathway is Aminoacyl-tRNA biosynthesis - Candidatus Fokinia solitaria.
KEGG pathway fso00970
Class: Genetic Information Processing > Translation

## Related pathways
Alanine, aspartate and glutamate metabolism; Glycine, serine and threonine metabolism; Cysteine and methionine metabolism; Lysine biosynthesis; Tryptophan metabolism; Phenylalanine, tyrosine and tryptophan biosynthesis
